L-threonine biosynthesis in Oceanospirillum sediminis

Class: Amino-acid biosynthesis. Proteins placed by automatic annotation (unreviewed entries).

Sub-pathway: L-threonine from L-aspartate
Step 1 of 5: aspartate kinase (EC 2.7.2.4). Genes: H4O21_06820 (A0A839IQ08), H4O21_14420 (A0A839IQN4)
  L-aspartate + ATP = 4-phospho-L-aspartate + ADP [RHEA:23776]
Step 2 of 5: aspartate-semialdehyde dehydrogenase (EC 1.2.1.11). Genes: asd (H4O21_10455, A0A839IR57)
  L-aspartate 4-semialdehyde + phosphate + NADP(+) = 4-phospho-L-aspartate + NADPH + H(+) [RHEA:24284]
Step 3 of 5: homoserine dehydrogenase (EC 1.1.1.3). Genes: H4O21_01475 (A0A839IKQ5)
  L-homoserine + NAD(+) = L-aspartate 4-semialdehyde + NADH + H(+) [RHEA:15757]
Step 4 of 5: homoserine kinase (EC 2.7.1.39). Genes: thrB (H4O21_00275, A0A839IKI7), thrB (H4O21_23755, A0A839IXD1)
  L-homoserine + ATP = O-phospho-L-homoserine + ADP + H(+) [RHEA:13985]
Step 5 of 5: threonine synthase (EC 4.2.3.1). Genes: H4O21_01470 (A0A839ILB6)
  O-phospho-L-homoserine + H2O = L-threonine + phosphate [RHEA:10840]

Not placed at a step:
Other members. Genes: H4O21_24585 (A0A839IXV4)
